MapMan bin: Chromatin organisation > nucleosome remodeling > SWI/SNF chromatin remodeling complexes > core modules
Species: Oropetium thomaeum
Database: MapMan bin assignment (PLAZA 5.0)
Identifier: 12.4.1.1
Parent bin: Chromatin organisation > nucleosome remodeling > SWI/SNF chromatin remodeling complexes
Child terms with annotated genes: Chromatin organisation > nucleosome remodeling > SWI/SNF chromatin remodeling complexes > core modules > ATPase component SYD/BRM/MINU (4); Chromatin organisation > nucleosome remodeling > SWI/SNF chromatin remodeling complexes > core modules > component SWI3 (5); Chromatin organisation > nucleosome remodeling > SWI/SNF chromatin remodeling complexes > core modules > component SWP73 (1); Chromatin organisation > nucleosome remodeling > SWI/SNF chromatin remodeling complexes > core modules > component ARP7 (2); Chromatin organisation > nucleosome remodeling > SWI/SNF chromatin remodeling complexes > core modules > component BSH (1)

Chromatin organisation > nucleosome remodeling > SWI/SNF chromatin remodeling complexes > core modules > ATPase component SYD/BRM/MINU (4):
Ot_Chr2_g15999, Ot_Un81_g15509, Ot_Chr1_g14136, Ot_Chr5_gn36141

Chromatin organisation > nucleosome remodeling > SWI/SNF chromatin remodeling complexes > core modules > component SWI3 (5):
Ot_Chr1_g18472, Ot_Chr2_g10811, Ot_Chr4_g07958, Ot_Chr6_g22798, Ot_Chr6_g23823

Chromatin organisation > nucleosome remodeling > SWI/SNF chromatin remodeling complexes > core modules > component SWP73 (1):
Ot_Chr6_g08822

Chromatin organisation > nucleosome remodeling > SWI/SNF chromatin remodeling complexes > core modules > component ARP7 (2):
Ot_Chr1_g26105, Ot_Chr1_g19989

Chromatin organisation > nucleosome remodeling > SWI/SNF chromatin remodeling complexes > core modules > component BSH (1):
Ot_Chr5_g15477
